Pathway: Glycerolipid metabolism - Sphingomonas koreensis
KEGG pathway skr00561
Organism: Sphingomonas koreensis (Prokaryotes > Bacteria > Alphaproteobacteria > Sphingomonas)
The steps and any description are KEGG's general ones. This genome's genes are matched to them by orthology.
Class: Metabolism > Lipid metabolism

## Reactions
- 1-Acyl-sn-glycerol 3-phosphate => Phosphatidate. Phosphatidate + CoA <=> 1-Acyl-sn-glycerol 3-phosphate + Acyl-CoA (R02241, EC 2.3.1.51). Catalysed by 1-acyl-sn-glycerol-3-phosphate acyltransferase: BRX40_04155.
- 1-Acylglycerol => Glycerol. 1-Acylglycerol + H2O <=> Glycerol + Fatty acid (R01351, EC 3.1.1.23). Catalysed by acylglycerol lipase: BRX40_19465.
- Glycerol => sn-Glycerol 3-phosphate. ATP + Glycerol <=> ADP + sn-Glycerol 3-phosphate (R00847, EC 2.7.1.30). Catalysed by glycerol kinase: BRX40_01575, BRX40_10660.
- Acyl phosphate + sn-Glycerol 3-phosphate => 1-Acyl-sn-glycerol 3-phosphate. Acyl phosphate + sn-Glycerol 3-phosphate <=> 1-Acyl-sn-glycerol 3-phosphate + Orthophosphate (R12241, EC 2.3.1.275). Catalysed by acyl phosphate:glycerol-3-phosphate acyltransferase: BRX40_04675.
- 1,2-Diacyl-sn-glycerol => 1,2-Diacyl-3-alpha-D-glucosyl-sn-glycerol. UDP-glucose + 1,2-Diacyl-sn-glycerol <=> UDP + 1,2-Diacyl-3-alpha-D-glucosyl-sn-glycerol (R10850, EC 2.4.1.337). Catalysed by 1,2-diacylglycerol 3-alpha-glucosyltransferase/glucuronosyltransferase: BRX40_09830.
- Glycerol <=> Glycerone. Glycerol + NAD+ <=> Glycerone + NADH + H+ (R01034, EC 1.1.1.6). Catalysed by glycerol dehydrogenase: BRX40_00200.
- D-Glyceraldehyde <=> D-Glycerate. D-Glyceraldehyde + NAD+ + H2O <=> D-Glycerate + NADH + H+ (R01752, EC 1.2.1.3). Catalysed by aldehyde dehydrogenase (NAD+): BRX40_00095, BRX40_19620.
- D-Glycerate => 3-Phospho-D-glycerate. ATP + D-Glycerate <=> ADP + 3-Phospho-D-glycerate (R01514, EC 2.7.1.31). Catalysed by D-glycerate 3-kinase: BRX40_01330.
- Glycerol <=> D-Glyceraldehyde. Glycerol + NADP+ <=> D-Glyceraldehyde + NADPH + H+ (R01041, EC 1.1.1.2). Catalysed by alcohol dehydrogenase (NADP+): BRX40_03350.
- Acyl-[acyl-carrier protein] => Acyl phosphate. Acyl-[acyl-carrier protein] + Orthophosphate <=> Acyl phosphate + Acyl-carrier protein (R12240, EC 2.3.1.274). Catalysed by phosphate acyltransferase: BRX40_04285.
